Pathway: Starch and sucrose metabolism - Klebsiella ornithinolytica S12
KEGG pathway ron00500
Organism: Klebsiella ornithinolytica S12 (Prokaryotes > Bacteria > Enterobacteria > Klebsiella)
Derived from the reference map by orthology, which does not show that the pathway is active here.
Class: Metabolism > Carbohydrate metabolism

[Glycogen biosynthesis, glucose-1P => glycogen/starch (module M00854, complete in this genome)]
Step 1: D-Glucose 1-phosphate => UDP-glucose. UTP + D-Glucose 1-phosphate <=> Diphosphate + UDP-glucose (R00289, EC 2.7.7.9). Catalysed by UTP--glucose-1-phosphate uridylyltransferase: TE10_17490, TE10_19310.
Step 2: UDP-glucose => Amylose. Reaction R00292. No gene is listed for this step.
Step 3: From the substrate of step 1: D-Glucose 1-phosphate => ADP-glucose. ATP + D-Glucose 1-phosphate <=> Diphosphate + ADP-glucose (R00948, EC 2.7.7.27). Catalysed by glucose-1-phosphate adenylyltransferase: glgC (TE10_00570).
Step 4: ADP-glucose => Amylose. ADP-glucose + Amylose <=> ADP + Amylose (R02421, EC 2.4.1.21). Catalysed by starch synthase: glgA (TE10_00565).
Step 5: Amylose <=> Starch (R02110, EC 2.4.1.18). Catalysed by 1,4-alpha-glucan branching enzyme: TE10_00580.

[Glycogen degradation, glycogen => glucose-6P (module M00855, complete in this genome)]
Step 1: Starch => D-Glucose 1-phosphate. Starch + Orthophosphate <=> Amylose + D-Glucose 1-phosphate (R02111, EC 2.4.1.1). Catalysed by glycogen phosphorylase: TE10_00530, TE10_00560; 4-alpha-glucanotransferase: malQ (TE10_00525); pullulanase: TE10_06550; glycogen debranching enzyme: TE10_00575.
Step 2: D-Glucose 1-phosphate <=> D-Glucose 6-phosphate (R08639, EC 5.4.2.2). Catalysed by phosphoglucomutase: TE10_09370.

[Further reactions]
D-Glucose => D-Glucose 6-phosphate. ATP + D-Glucose <=> ADP + D-Glucose 6-phosphate (R00299, EC 2.7.1.2). Catalysed by glucokinase: glk (TE10_20650).
alpha,alpha-Trehalose => D-Glucose. alpha,alpha-Trehalose + H2O <=> 2 D-Glucose (R00010, EC 3.2.1.28). Catalysed by alpha,alpha-trehalase: treF (TE10_00995), treA (TE10_18025).
D-Glucose 6-phosphate <=> D-Fructose 6-phosphate (R00771, EC 5.3.1.9). Catalysed by glucose-6-phosphate isomerase: pgi (TE10_03680); glucose-6-phosphate isomerase, archaeal: TE10_05905, TE10_05910.
UDP-glucose + D-Glucose 6-phosphate => alpha,alpha'-Trehalose 6-phosphate. UDP-glucose + alpha-D-Glucose 6-phosphate <=> UDP + alpha,alpha'-Trehalose 6-phosphate (R02737, EC 2.4.1.15). Catalysed by trehalose 6-phosphate synthase: TE10_18495.
alpha,alpha'-Trehalose 6-phosphate => D-Glucose + D-Glucose 6-phosphate. H2O + alpha,alpha'-Trehalose 6-phosphate <=> D-Glucose + D-Glucose 6-phosphate (R00837, EC 3.2.1.122, 3.2.1.93). Catalysed by trehalose-6-phosphate hydrolase: TE10_04710; maltose-6'-phosphate glucosidase: TE10_02125, TE10_11955.
alpha,alpha'-Trehalose 6-phosphate => alpha,alpha-Trehalose. alpha,alpha'-Trehalose 6-phosphate + H2O <=> alpha,alpha-Trehalose + Orthophosphate (R02778, EC 3.1.3.12). Catalysed by trehalose 6-phosphate phosphatase: TE10_18500.
alpha,alpha-Trehalose => alpha,alpha'-Trehalose 6-phosphate. alpha,alpha-Trehalose + Protein N(pi)-phospho-L-histidine <=> alpha,alpha'-Trehalose 6-phosphate + Protein histidine (R02780, EC 2.7.1.201). Catalysed by sugar PTS system EIIA component: TE10_20780; trehalose PTS system EIIBC or EIIBCA component: TE10_04715.
Cellobiose => D-Glucose. Cellobiose + H2O <=> 2 D-Glucose (R00306, EC 3.2.1.21). Catalysed by beta-glucosidase: TE10_12500, TE10_14305, TE10_19655.
Cellobiose => 6-Phospho-beta-D-glucosyl-(1,4)-D-glucose. Protein N(pi)-phospho-L-histidine + Cellobiose <=> Protein histidine + 6-Phospho-beta-D-glucosyl-(1,4)-D-glucose (R11172, EC 2.7.1.205). Catalysed by cellobiose PTS system EIIA component: TE10_02010, TE10_03460, TE10_12285, TE10_14345, TE10_22255; cellobiose PTS system EIIB component: TE10_02000, TE10_03465, TE10_04695, TE10_12275, TE10_12670, TE10_14330, TE10_22245; cellobiose PTS system EIIC component: TE10_02005, TE10_04705, TE10_05610, TE10_12280, TE10_14335, TE10_22240, TE10_22250, TE10_22950.
6-Phospho-beta-D-glucosyl-(1,4)-D-glucose => D-Glucose 6-phosphate + D-Glucose. 6-Phospho-beta-D-glucosyl-(1,4)-D-glucose + H2O <=> D-Glucose + D-Glucose 6-phosphate (R00839, EC 3.2.1.86). Catalysed by 6-phospho-beta-glucosidase: TE10_04700, TE10_12295; 6-phospho-beta-glucosidase: TE10_09960, TE10_14340, TE10_16070, TE10_19700, TE10_20970, TE10_22140, TE10_22225, TE10_22945, TE10_23565.
Cellulose => Cellodextrin. Cellulose + H2O <=> Cellulose + Cellodextrin (R11307, EC 3.2.1.4). Catalysed by endoglucanase: TE10_14310.
Cellodextrin => Cellobiose + D-Glucose. Cellodextrin + (n-2) H2O <=> (n-2) D-Glucose + Cellobiose (R02887, EC 3.2.1.21). Catalysed by beta-glucosidase: TE10_12500, TE10_14305, TE10_19655.
Cellodextrin <=> Cellobiose (R11308, EC 3.2.1.4). Catalysed by endoglucanase: TE10_14310.
Starch <=> Dextrin + Maltose (R02112, EC 3.2.1.1). Catalysed by alpha-amylase: malS (TE10_01305), TE10_18635.
Maltose => D-Glucose. Maltose + H2O <=> 2 D-Glucose (R00028, EC 3.2.1.20). Catalysed by alpha-glucosidase: TE10_07480, TE10_09980, TE10_12905.
Maltose => Maltose 6'-phosphate. Protein N(pi)-phospho-L-histidine + Maltose <=> Protein histidine + Maltose 6'-phosphate (R04111, EC 2.7.1.208). Catalysed by alpha-glucoside PTS system EIICB component: TE10_01760, TE10_02130, TE10_11950; sugar PTS system EIIA component: TE10_20780; maltose/glucose PTS system EIICB component: TE10_16010.
Maltose 6'-phosphate => D-Glucose + D-Glucose 6-phosphate. H2O + Maltose 6'-phosphate <=> D-Glucose + D-Glucose 6-phosphate (R00838, EC 3.2.1.122). Catalysed by maltose-6'-phosphate glucosidase: TE10_02125, TE10_11955.
Maltose => D-Glucose + Amylose. Amylose + n D-Glucose <=> n Maltose (R05196, EC 2.4.1.25). Catalysed by 4-alpha-glucanotransferase: malQ.
Dextrin => D-Glucose. Dextrin + H2O <=> D-Glucose + Dextrin (R01791, EC 3.2.1.10). Catalysed by oligo-1,6-glucosidase: TE10_11965.
Maltodextrin => Maltose. Maltodextrin + H2O <=> Maltose (R11262, EC 3.2.1.1). Catalysed by alpha-amylase: malS, TE10_18635.
Sucrose => D-Glucose + D-Fructose. Sucrose + H2O <=> D-Fructose + D-Glucose (R00801, EC 3.2.1.10, 3.2.1.20, 3.2.1.26). Catalysed by oligo-1,6-glucosidase: TE10_11965; alpha-glucosidase: TE10_07480, TE10_09980, TE10_12905; beta-fructofuranosidase: TE10_08465, TE10_23005.
D-Fructose => D-Fructose 6-phosphate. ATP + D-Fructose <=> ADP + D-Fructose 6-phosphate (R00760, EC 2.7.1.4). Catalysed by fructokinase: TE10_07445, TE10_08480, TE10_22260.
Sucrose => Sucrose 6-phosphate. Sucrose + Protein N(pi)-phospho-L-histidine <=> Sucrose 6-phosphate + Protein histidine (R00811, EC 2.7.1.211). Catalysed by sucrose PTS system EIIBCA or EIIBC component: TE10_03230, TE10_08470, TE10_12900.
Sucrose 6-phosphate => D-Fructose + D-Glucose 6-phosphate. Sucrose 6-phosphate + H2O <=> D-Fructose + D-Glucose 6-phosphate (R03921, EC 3.2.1.26). Catalysed by beta-fructofuranosidase: TE10_08465, TE10_23005.
Isomaltose => D-Glucose. Isomaltose + H2O <=> alpha-D-Glucose + D-Glucose (R01718, EC 3.2.1.10). Catalysed by oligo-1,6-glucosidase: TE10_11965.
UDP-glucose => Cellulose. UDP-glucose + Cellulose <=> UDP + Cellulose (R02889, EC 2.4.1.12). Catalysed by cellulose synthase (UDP-forming): bcsA (TE10_01065).
beta-D-Glucoside => D-Glucose. beta-D-Glucoside + H2O <=> D-Glucose + ROH (R03527, EC 3.2.1.21). Catalysed by beta-glucosidase: TE10_12500, TE10_14305, TE10_19655.

[Compounds on the reference map, across all species]
UDP-glucose; D-Glucose; D-Fructose 6-phosphate; Sucrose; D-Glucose 6-phosphate; D-Fructose; D-Glucose 1-phosphate; Cellobiose; Maltose; Isomaltose; Starch; Dextran; GDP-glucose; ADP-glucose; CDP-glucose; beta-D-Glucose 1-phosphate; alpha,alpha'-Trehalose 6-phosphate; Amylose; Dextrin; Cellulose; beta-D-Glucoside; 1,3-beta-D-Glucan; Cyclomaltodextrin; alpha,alpha-Trehalose; alpha-D-Glucose 1,6-bisphosphate; Levanbiose; Cellodextrin; Maltodextrin; Sucrose 6'-phosphate; Maltose 6'-phosphate; (2,1-beta-D-Fructosyl)n; 6-Phospho-beta-D-glucosyl-(1,4)-D-glucose; 3-Ketosucrose; Levan; 1-alpha-D-[(1->4)-alpha-D-Glucosyl](n-1)-alpha-D-glucopyranoside; Sucrose 6-phosphate; alpha-Maltose 1-phosphate

[Modules complete in this genome]
Glycogen degradation, glycogen => glucose-6P (M00855)
Glycogen biosynthesis, glucose-1P => glycogen/starch (M00854)

[Related pathways]
Glycolysis / Gluconeogenesis; Mycolic acid biosynthesis; Amino sugar and nucleotide sugar metabolism
